AGORA2 Desulfovibrio desulfuricans subsp desulfuricans str G20: Glycine, serine, alanine, and threonine metabolism
Organism: Desulfovibrio desulfuricans subsp desulfuricans str G20
11 reactions and 13 genes.

1. aspartate kinase, irreversible
   L-aspartate + ATP -> 4-Phospho-L-aspartate + ADP  (cytosol)
   Genes: 207559.7.2024.peg

2. aspartate-semialdehyde dehydrogenase, EC 1.2.1.11
   L-Aspartate 4-semialdehyde + NADP+ + phosphate <-> 4-Phospho-L-aspartate + H+ + NADPH  (cytosol)
   Genes: 207559.7.242_2.peg

3. Glycine Hydroxymethyltransferase, Reversible, EC 2.1.2.1
   L-serine + 5,6,7,8-Tetrahydrofolate <-> Glycine + H2O + 5,10-Methylenetetrahydrofolate  (cytosol)
   Genes: 207559.7.2406.peg

4. glycine-cleavage complex, EC 1.4.4.2
   Glycine + H+ + Lipoylprotein -> S-Aminomethyldihydrolipoylprotein + CO2  (cytosol)
   Genes: DDE_RS07690 or DDE_RS07695

5. glycine cleavage complex, EC 2.1.2.10
   S-Aminomethyldihydrolipoylprotein + 5,6,7,8-Tetrahydrofolate -> Dihydrolipolprotein + 5,10-Methylenetetrahydrofolate + Ammonium  (cytosol)
   Genes: DDE_RS07700 and DDE_RS09155

6. glycine-cleavage complex, EC 1.8.1.4
   Dihydrolipolprotein + NAD+ -> H+ + Lipoylprotein + NADH  (cytosol)
   Genes: DDE_RS07685 or (unknown gene and DDE_RS07700) or (DDE_RS07690 and DDE_RS07700 and DDE_RS07695)

7. Threonine Aldolase, EC 4.1.2.5
   L-threonine <-> Acetaldehyde + Glycine  (cytosol)
   Genes: 207559.7.1653.peg

8. homoserine dehydrogenase (NADH), EC 1.1.1.3
   L-homoserine + NAD+ <-> L-Aspartate 4-semialdehyde + H+ + NADH  (cytosol)
   Genes: 207559.7.2700.peg

9. homoserine dehydrogenase (NADPH), EC 1.1.1.3
   L-homoserine + NADP+ <-> L-Aspartate 4-semialdehyde + H+ + NADPH  (cytosol)
   Genes: 207559.7.2700.peg

10. Phosphoserine Transaminase, EC 2.6.1.52
   3-phosphonatooxypyruvate(3-) + L-glutamate -> 2-Oxoglutarate + O-Phospho-L-serine  (cytosol)
   Genes: 207559.7.2714_5.peg or 207559.7.3348_5.peg

11. Threonine Synthase, EC 4.2.3.1
   H2O + O-phosphonato-L-homoserine(2-) -> phosphate + L-threonine  (cytosol)
   Genes: 207559.7.161.peg

Genes: 207559.7.242_2.peg, 207559.7.2024.peg, DDE_RS07690, DDE_RS07695, DDE_RS07700, DDE_RS09155, DDE_RS07685, 207559.7.2406.peg, 207559.7.2700.peg, 207559.7.2714_5.peg, 207559.7.3348_5.peg, 207559.7.1653.peg, 207559.7.161.peg